DNA replication - Methanocella arvoryzae
KEGG pathway rci03030
Organism: Methanocella arvoryzae (Prokaryotes > Archaea > Methanobacteriota > Methanocella)
Projected from a reference pathway through KEGG orthologs, so not all of it need apply to this organism.
Class: Genetic Information Processing > Replication and repair

A complex network of interacting proteins and enzymes is required for DNA replication. Generally, DNA replication follows a multistep enzymatic pathway. At the DNA replication fork, a DNA helicase (DnaB or MCM complex) precedes the DNA synthetic machinery and unwinds the duplex parental DNA in cooperation with the SSB or RPA. On the leading strand, replication occurs continuously in a 5 to 3 direction, whereas on the lagging strand, DNA replication occurs discontinuously by synthesis and joining of short Okazaki fragments. In prokaryotes, the leading strand replication apparatus consists of a DNA polymerase (pol III core), a sliding clamp (beta), and a clamp loader (gamma delta complex). The DNA primase (DnaG) is needed to form RNA primers. Normally, during replication of the lagging-strand DNA template, an RNA primer is removed either by an RNase H or by the 5 to 3 exonuclease activity of DNA pol I, and the DNA ligase joins the Okazaki fragments. In eukaryotes, three DNA polymerases (alpha, delta, and epsilon) have been identified. DNA primase forms a permanent complex with DNA polymerase alpha. PCNA and RFC function as a clamp and a clamp loader. FEN 1 and RNase H1 remove the RNA from the Okazaki fragments and DNA ligase I joins the DNA.

## Genes
- dnaG (RCIX283): DNA primase [K02316; EC 2.7.7.101]
- RCIX2511: hypothetical protein [K03469; EC 3.1.26.4]
- rnh (RCIX928): ribonuclease H (RNase H) [K03470; EC 3.1.26.4]
- polB-4 (RRC383): DNA-directed DNA polymerase B [K02319; EC 2.7.7.7]
- polB-3 (RCIX2734): putative DNA-directed DNA polymerase B [K02319; EC 2.7.7.7]
- polB-1 (LRC154): DNA-directed DNA polymerase B [K02319; EC 2.7.7.7]
- pol2a (RCIX1121): DNA-directed DNA polymerase D, small subunit [K02323; EC 2.7.7.7]
- pol2b (RCIX896): DNA-directed DNA polymerase D, large subunit [K02322; EC 2.7.7.7]
- mcm (RCIX2243): putative DNA replication licensing factor [K10726; EC 5.6.2.3]
- priA (LRC299): DNA primase, small subunit [K02683; EC 2.7.7.102]
- priB (RCIX2295): DNA primase, large subunit [K18882]
- pcn (RCIX2293): putative DNA polymerase sliding clamp (proliferating cell nuclear antigen) [K04802]
- rfcS (LRC39): replication factor C (clamp loader), small subunit [K04801]
- rfcL (RCIX1805): replication factor C, large subunit [K04800]
- fen (RCIX607): flap structure-specific endonuclease [K04799; EC 3.1.-.-]
- lig (RRC227): ATP-dependent DNA ligase [K10747; EC 6.5.1.1, 6.5.1.6, 6.5.1.7]
